Pyruvate metabolism - Actinotignum urinale
KEGG pathway auu00620
Organism: Actinotignum urinale (Prokaryotes > Bacteria > Actinomycetota > Actinotignum)
Genes are placed on KEGG's reference pathway by orthology. The organism may not use every step.
Only part of this genome's gene assignments is listed here.
Class: Metabolism > Carbohydrate metabolism

Pyruvate oxidation, pyruvate => acetyl-CoA (module M00307, complete in this genome)
(1) Pyruvate + Thiamin diphosphate => 2-(alpha-Hydroxyethyl)thiamine diphosphate. Pyruvate + Thiamin diphosphate <=> 2-(alpha-Hydroxyethyl)thiamine diphosphate + CO2 (R00014, EC 1.2.4.1). Catalysed by pyruvate dehydrogenase E1 component: aceE (CJ184_000225).
(2) 2-(alpha-Hydroxyethyl)thiamine diphosphate + Enzyme N6-(lipoyl)lysine <=> [Dihydrolipoyllysine-residue acetyltransferase] S-acetyldihydrolipoyllysine + Thiamin diphosphate (R03270, EC 1.2.4.1). Catalysed by pyruvate dehydrogenase E1 component: aceE.
(3) [Dihydrolipoyllysine-residue acetyltransferase] S-acetyldihydrolipoyllysine <=> Acetyl-CoA + Enzyme N6-(dihydrolipoyl)lysine. Acetyl-CoA + Enzyme N6-(dihydrolipoyl)lysine <=> CoA + [Dihydrolipoyllysine-residue acetyltransferase] S-acetyldihydrolipoyllysine (R02569, EC 2.3.1.12). Catalysed by pyruvate dehydrogenase E2 component (dihydrolipoyllysine-residue acetyltransferase): sucB (CJ184_000100).
Alternative to steps 1-3: Pyruvate => Acetyl-CoA. Pyruvate + CoA + NAD+ <=> Acetyl-CoA + CO2 + NADH + H+ (R00209, EC 1.2.1.104). Catalysed by pyruvate dehydrogenase E1 component: aceE; dihydrolipoyl dehydrogenase: lpdA (CJ184_000095); pyruvate dehydrogenase E2 component (dihydrolipoyllysine-residue acetyltransferase): sucB.
(4) Enzyme N6-(dihydrolipoyl)lysine <=> Enzyme N6-(lipoyl)lysine. Enzyme N6-(dihydrolipoyl)lysine + NAD+ <=> Enzyme N6-(lipoyl)lysine + NADH + H+ (R07618, EC 1.8.1.4). Catalysed by dihydrolipoyl dehydrogenase: lpdA.

Phosphate acetyltransferase-acetate kinase pathway, acetyl-CoA => acetate (module M00579, complete in this genome)
(1) Acetyl-CoA <=> Acetyl phosphate. Acetyl-CoA + Orthophosphate <=> CoA + Acetyl phosphate (R00230, EC 2.3.1.8). Catalysed by phosphate acetyltransferase: pta (CJ184_005085).
(2) Acetyl phosphate <=> Acetate. ATP + Acetate <=> ADP + Acetyl phosphate (R00315, EC 2.7.2.1). Catalysed by acetate kinase: CJ184_005080.

C4-dicarboxylic acid cycle, NADP - malic enzyme type (module M00172, partly present)
(1) Phosphoenolpyruvate => Oxaloacetate. Orthophosphate + Oxaloacetate <=> H2O + Phosphoenolpyruvate + CO2 (R00345, EC 4.1.1.31). Catalysed by phosphoenolpyruvate carboxylase: ppc (CJ184_006960).
(2) Oxaloacetate <=> (S)-Malate. Reaction R00343.
(3) (S)-Malate <=> Pyruvate + CO2. Reaction R00216.
(4) Pyruvate <=> Phosphoenolpyruvate. ATP + Pyruvate + Orthophosphate <=> AMP + Phosphoenolpyruvate + Diphosphate (R00206, EC 2.7.9.1). Catalysed by pyruvate, orthophosphate dikinase: ppdK (CJ184_006225).

Further reactions
Phosphoenolpyruvate => Pyruvate. ATP + Pyruvate <=> ADP + Phosphoenolpyruvate (R00200, EC 2.7.1.40). Catalysed by pyruvate kinase: pyk (CJ184_007185).
Acetyl-CoA + Formate <=> Pyruvate. Acetyl-CoA + Formate <=> CoA + Pyruvate (R00212, EC 2.3.1.54). Catalysed by formate C-acetyltransferase: CJ184_005095.
Acetyl-CoA => Acetoacetyl-CoA. 2 Acetyl-CoA <=> CoA + Acetoacetyl-CoA (R00238, EC 2.3.1.9). Catalysed by acetyl-CoA C-acetyltransferase: CJ184_000400.
(S)-Malate <=> Pyruvate. (S)-Malate + NAD+ <=> Pyruvate + CO2 + NADH + H+ (R00214, EC 1.1.1.38). Catalysed by malate dehydrogenase (oxaloacetate-decarboxylating): CJ184_001420.
Acetyl-CoA => Malonyl-CoA. ATP + Acetyl-CoA + HCO3- <=> ADP + Orthophosphate + Malonyl-CoA (R00742, EC 6.4.1.2). Catalysed by acetyl-CoA/propionyl-CoA/long-chain acyl-CoA carboxylase, biotin carboxylase, biotin carboxyl carrier protein: CJ184_005075, CJ184_005195.
Acetyl-CoA => alpha-Isopropylmalate. alpha-Isopropylmalate + CoA <=> Acetyl-CoA + 3-Methyl-2-oxobutanoic acid + H2O (R01213, EC 2.3.3.13). Catalysed by 2-isopropylmalate synthase: leuA (CJ184_006665).
Phosphoenolpyruvate => Pyruvate. Nucleoside triphosphate + Pyruvate <=> NDP + Phosphoenolpyruvate (R02320, EC 2.7.1.40). Catalysed by pyruvate kinase: pyk.
(S)-Malate <=> Fumarate. (S)-Malate <=> Fumarate + H2O (R01082, EC 4.2.1.2). Catalysed by fumarate hydratase, class II: CJ184_001495.
(S)-Lactate <=> Pyruvate. (S)-Lactate + NAD+ <=> Pyruvate + NADH + H+ (R00703, EC 1.1.1.27). Catalysed by L-lactate dehydrogenase: CJ184_005265.
Acetaldehyde <=> Acetyl-CoA. Acetaldehyde + CoA + NAD+ <=> Acetyl-CoA + NADH + H+ (R00228, EC 1.2.1.10). Catalysed by acetaldehyde dehydrogenase / alcohol dehydrogenase: adhE (CJ184_003800).
Ethanol <=> Acetaldehyde. Ethanol + NAD+ <=> Acetaldehyde + NADH + H+ (R00754, EC 1.1.1.1). Catalysed by acetaldehyde dehydrogenase / alcohol dehydrogenase: adhE.
(R)-S-Lactoylglutathione => (R)-Lactate. (R)-S-Lactoylglutathione + H2O <=> Glutathione + (R)-Lactate (R01736, EC 3.1.2.6). Catalysed by hydroxyacylglutathione hydrolase: CJ184_007490.
Methylglyoxal <=> (S)-Lactaldehyde. (S)-Lactaldehyde + NADP+ <=> Methylglyoxal + NADPH + H+ (R02260, EC 1.1.1.283). Catalysed by methylglyoxal/glyoxal reductase: CJ184_002995.

Modules complete in this genome
Phosphate acetyltransferase-acetate kinase pathway, acetyl-CoA => acetate (M00579)
Pyruvate oxidation, pyruvate => acetyl-CoA (M00307)
